Gut microbiome atlas model msp_0969: Peptidoglycan biosynthesis
Organism: Olsenella provencensis (metagenomic species pangenome msp_0969)
8 reactions.
The model file names no subsystems; reactions are grouped by the subsystem or pathway that their identifiers have in BiGG, VMH, KEGG or MetaCyc, so a group may be only a fragment of its pathway.

- ATP + L-Lysine + UDP-N-acetylmuramoyl-L-alanyl-D-glutamate → ADP + Phosphate + H+ + UDP-N-acetylmuramoyl-L-alanyl-D-glutamyl-L-lysine in the cytosol. UDP-N-acetylmuramoyl-L-alanyl-D-glutamate:L-lysine ligase (EC 6.3.2.7), no gene assigned.
- ATP + L-Lysine + UDP-N-acetylmuramoyl-L-alanyl-D-glutamate → ADP + Phosphate + H+ + UDP-N-acetylmuramoyl-L-alanyl-gamma-D-glutamyl-L-lysine in the cytosol. UDP-N-acetylmuramoyl-L-alanyl-D-glutamate:L-lysine ligase (EC 6.3.2.7), no gene assigned.
- ATP + NH3 + Undecaprenyl-diphospho-N-acetylmuramoyl-(N-acetylglucosamine)-L-alanyl-gamma-D-glutamyl-L-lysyl-D-alanyl-D-alanine → ADP + Phosphate + H+ + Undecaprenyl-diphospho-N-acetylmuramoyl-(N-acetylglucosamine)-L-alanyl-D-isoglutaminyl-L-lysyl-D-alanyl-D-alanine in the cytosol. Undecaprenyl-diphospho-N-acetylmuramoyl-(N-acetylglucosamine)- (EC 6.3.1.2), no gene assigned.
- ATP + Undecaprenol → ADP + Undecaprenylphosphate in the cytosol. ATP:undecaprenol phosphotransferase (EC 2.7.1.66), no gene assigned.
- Undecaprenylphosphate + UDPMurAc(oyl-L-Ala-D-gamma-Glu-L-Lys-D-Ala-D-Ala) ⇌ UMP + MurAc(oyl-L-Ala-D-gamma-Glu-L-Lys-D-Ala-D-Ala)-diphospho- undecaprenol in the cytosol. UDPMurAc(oyl-L-Ala-D-gamma-Glu-L-Lys-D-Ala-D-Ala):undecaprenyl- (EC 2.7.8.13), no gene assigned.
- Undecaprenylphosphate + UDP-N-acetylmuramoyl-L-alanyl-D-glutamyl-6-carboxy-L-lysyl-D-alanyl- D-alanine ⇌ UMP + Undecaprenyl-diphospho-N-acetylmuramoyl-L-alanyl-D-glutamyl-meso-2-6-diaminopimeloyl-D-alanyl-D-alanine in the cytosol. UDPMurAc(oyl-L-Ala-D-gamma-Glu-L-Lys-D-Ala-D-Ala):undecaprenyl- (EC 2.7.8.13), no gene assigned.
- UDP-N-acetylglucosamine + Undecaprenyl-diphospho-N-acetylmuramoyl-L-alanyl-D-glutamyl-meso-2-6-diaminopimeloyl-D-alanyl-D-alanine ⇌ UDP + Undecaprenyl-diphospho-N-acetylmuramoyl--N-acetylglucosamine-L-ala-D-glu-meso-2-6-diaminopimeloyl-D-ala-D-ala in the cytosol. UDP-N-acetylglucosamine-N-acetylmuramyl-(pentapeptide)pyrophosphoryl-undecaprenol N-acetylglucosamine transferase (EC 2.4.1.227), no gene assigned.
- H2O + Bactoprenyl diphosphate → Phosphate + H+ + Undecaprenylphosphate in the cytosol. Undecaprenyl-diphosphate phosphohydrolase (EC 3.6.1.27), no gene assigned.